Organism: Cyanidioschyzon merolae
Source: MapMan bin assignment (Mercator4 X4, Ensembl Plants 39)

Genes assigned to this bin (1):
- CYME_CMO346C (similar to fatty acid hydroxylase)

MapMan bin: Lipid metabolism > sphingolipid metabolism > sphingolipid fatty acid 2-hydroxylase
Identifier: 5.4.10
Parent bin: Lipid metabolism > sphingolipid metabolism
